Organism: Cenchrus purpureus
Source: MapMan bin assignment (PLAZA 5.0)

Genes assigned to this bin (6):
GWHGAORA009199, GWHGAORA039763, GWHGAORA039731, GWHGAORA004839, GWHGAORA064223, GWHGAORA064595

MapMan bin: Protein biosynthesis > organelle machinery > mitochondrial ribosome > large ribosomal subunit proteome > component mtRPL5
Identifier: 17.7.1.1.6
Parent bin: Protein biosynthesis > organelle machinery > mitochondrial ribosome > large ribosomal subunit proteome
